Vesicle trafficking > post-Golgi trafficking > target membrane fusion > regulation > regulatory protein (alpha-SNAP/SEC17)
Aquilegia oxysepala, MapMan bin assignment (PLAZA 5.0)

Identifier: 22.3.5.2.5
Parent bin: Vesicle trafficking > post-Golgi trafficking > target membrane fusion > regulation

Genes assigned to this bin (3):
- Aqoxy1G02902
- Aqoxy4G02174
- Aqoxy3G01924
